salicylate glucosides biosynthesis IV

Organism: Brachypodium distachyon
Source: BrachypodiumCyc table of 20230103 (computationally predicted pathway/genome database)

Steps:
1. salicylate + UDP-α-D-glucose => salicylate 2-O-β-D-glucoside + UDP + H+ (EC 2.4.1; RXN-11658)
   enzyme: salicylate glucosyltransferase, encoded by Bradi1g70260, Bradi2g08147, Bradi2g44820, Bradi3g09330

Genes (4): Bradi1g70260, Bradi2g08147, Bradi2g44820, Bradi3g09330

Identifier: PWY-6762
Synonyms: SA glucosides biosynthesis IV; salicylate 2-O-β-D-glucoside biosynthesis; salicylic acid glucosides biosynthesis IV; SAG-β-D-glucoside biosynthesis; salicylic acid 2-O-β-D-glucoside biosynthesis
Pathway class: Salicylate Biosynthesis
Evidence in the reference record: experimental
References: PMID 20177744, 18248508

Summary (from the reference record of this pathway):
General Background Salicylic acid (salicylate; SA) is an aromatic compound commonly found throughout the plant kingdom that is also found in some bacteria. In plants SA affects numerous biological and physiological processes, including plant defense (via the systematic acquired resistance system [PMID 15283665, 12873532]), allelopathy, flowering, and stomatal movement. Given its important signaling role, plants often chemically modify SA by attaching glycosyl, methyl, or other groups to SA to alters its activity, volatility, or other properties. In particular, salicylate 2-O-β-D-glucoside (SAG) is believed to be more water-soluble than SA, thus enabling it enter the vacuole more easily via an ABC transporter or a H+-antiporter [PMID 15032822, 15871031]. This process may serve to prevent plants from being over-exposed to active SA and/or may enable the storage of this important signaling compound [PMID 18248508]. Notably, in some species, enzymes that perform this glucosylation are up-regulated as levels of SA rise. About This Pathway A number of plant species have been shown to catalyze the formation of SAG, such as Nicotiana tabacum (tobacco) [PMID 15871031], Populus (poplar) species and hybrids, [PMID 20177744, 17599371], Brassica napus [PMID 19449088], and Oryza sativa (rice) [PMID 12228500]. SAG may be further modified to produce additional salicylate glucosides that differ between species. For example, 2,5-dihydroxybenzoate 2-O-β-D-glucoside is made by Arabidopsis thaliana col (see salicylate glucosides biosynthesis I) [PMID 18248508].
